AMP biosynthesis via de novo pathway in Clavibacter michiganensis subsp. michiganensis NCPPB 382

Class: Purine metabolism. Proteins placed by automatic annotation (unreviewed entries).

Sub-pathway: AMP from IMP
Step 1 of 2: adenylosuccinate synthase (EC 6.3.4.4). Genes: purA (CMM_0689, A5CNS8)
  IMP + L-aspartate + GTP = N(6)-(1,2-dicarboxyethyl)-AMP + GDP + phosphate + 2 H(+) [RHEA:15753]
